A KEGG organism pathway
Organism: Photobacterium ganghwense (Prokaryotes > Bacteria > other Gammaproteobacteria > Photobacterium)
Derived from the reference map by orthology, which does not show that the pathway is active here.

[Interactions and regulation (reference wiring, genes placed by orthology)]
* FH974_11540 [cheA] activates cheY/FH974_05895 [cheY], FH974_11535 [cheB] and FH974_11755 [cheV]/FH974_17510 [cheV]/FH974_19005 [cheV] by phosphorylation.
* FH974_11535 [cheB] activates and inhibits FH974_00715 [mcp] group (FH974_00715 [mcp], FH974_02465 [mcp], FH974_03765 [mcp], FH974_04025 [mcp], FH974_05905 [mcp], FH974_06585 [mcp], FH974_06840 [mcp], FH974_08760 [mcp], FH974_09410 [mcp], FH974_09590 [mcp], FH974_09695 [mcp], FH974_09920 [mcp], FH974_10235 [mcp], FH974_12025 [mcp], FH974_13685 [mcp], FH974_14665 [mcp], FH974_14720 [mcp], FH974_18775 [mcp], FH974_18780 [mcp], FH974_19150 [mcp]) and FH974_06475 [aer]/FH974_17435 [aer]/FH974_18290 [aer] by demethylation.
* FH974_06475 [aer]/FH974_17435 [aer]/FH974_18290 [aer] activates the complex of FH974_11515 [cheW]/FH974_11520 [cheW] + FH974_11540 [cheA].
* FH974_00715 [mcp] group activates the complex of FH974_11515 [cheW]/FH974_11520 [cheW] + FH974_11540 [cheA].
* cheY/FH974_05895 [cheY] acts indirectly on the complex of fliN + fliM + fliG/FH974_24290 [fliG].
* The complex of fliN + fliM + fliG/FH974_24290 [fliG] acts indirectly on the complex of motA/pomA + FH974_24395 [motB]/FH974_12135 [motB].
* FH974_11750 [cheR] activates and inhibits FH974_00715 [mcp] group and FH974_06475 [aer]/FH974_17435 [aer]/FH974_18290 [aer] by methylation.
* FH974_11545 [cheZ] inhibits cheY/FH974_05895 [cheY] by dephosphorylation.
* FH974_14385 [cheX] inhibits cheY/FH974_05895 [cheY] by dephosphorylation.
* fliN inhibits cheY/FH974_05895 [cheY] by dephosphorylation.
* Maltose activates malE.
* D-Ribose activates rbsB.

[Genes]
* FH974_00715: cache domain-containing protein [K03406]
* FH974_02465: methyl-accepting chemotaxis protein [K03406]
* FH974_03765: methyl-accepting chemotaxis protein [K03406]
* FH974_04025: methyl-accepting chemotaxis protein [K03406]
* FH974_05905: methyl-accepting chemotaxis protein [K03406]
* FH974_06585: methyl-accepting chemotaxis protein [K03406]
* FH974_06840: methyl-accepting chemotaxis protein [K03406]
* FH974_08760: methyl-accepting chemotaxis protein [K03406]
* FH974_09410: methyl-accepting chemotaxis protein [K03406]
* FH974_09590: PAS domain-containing methyl-accepting chemotaxis protein [K03406]
* FH974_09695: methyl-accepting chemotaxis protein [K03406]
* FH974_09920: methyl-accepting chemotaxis protein [K03406]
* FH974_10235: methyl-accepting chemotaxis protein [K03406]
* FH974_12025: methyl-accepting chemotaxis protein [K03406]
* FH974_13685: methyl-accepting chemotaxis protein [K03406]
* FH974_14665: methyl-accepting chemotaxis protein [K03406]
* FH974_14720: methyl-accepting chemotaxis protein [K03406]
* FH974_18775: PAS domain-containing protein [K03406]
* FH974_18780: hypothetical protein [K03406]
* FH974_19150: methyl-accepting chemotaxis protein [K03406]
* FH974_06475: methyl-accepting chemotaxis protein [K03776]
* FH974_17435: methyl-accepting chemotaxis protein [K03776]
* FH974_18290: methyl-accepting chemotaxis protein [K03776]
* malE (FH974_18350): maltose/maltodextrin ABC transporter substrate-binding protein MalE [K10108]
* rbsB (FH974_17310): ribose ABC transporter substrate-binding protein RbsB [K10439]
* FH974_11540: chemotaxis protein CheA [K03407; EC 2.7.13.3]
* FH974_11515: chemotaxis protein CheW [K03408]
* FH974_11520: chemotaxis protein CheW [K03408]
* FH974_05895: response regulator [K03413]
* cheY (FH974_11550): chemotaxis response regulator CheY [K03413]
* FH974_11545: protein phosphatase CheZ [K03414]
* FH974_14385: chemotaxis protein CheX [K03409]
* FH974_11535: chemotaxis response regulator protein-glutamate methylesterase [K03412; EC 3.1.1.61, 3.5.1.44]
* FH974_11755: chemotaxis protein CheV [K03415]
* FH974_17510: chemotaxis protein CheV [K03415]
* FH974_19005: chemotaxis protein CheV [K03415]
* FH974_11750: protein-glutamate O-methyltransferase [K00575; EC 2.1.1.80]
* FH974_24290: flagellar motor switch protein FliG [K02410]
* fliG (FH974_11635): flagellar motor switch protein FliG [K02410]
* fliM (FH974_11605): flagellar motor switch protein FliM [K02416]
* fliN (FH974_24320): flagellar motor switch protein FliN [K02417]
* fliN (FH974_11600): flagellar motor switch protein FliN [K02417]
* motA (FH974_24390): flagellar motor stator protein MotA [K02556]
* pomA (FH974_12140): flagellar motor protein PomA [K02556]
* FH974_24395: OmpA family protein [K02557]
* FH974_12135: flagellar motor protein MotB [K02557]

[Compounds on the reference map, across all species]
L-Aspartate; Dipeptide; D-Ribose; D-Galactose; Maltose; Serine

This pathway is Bacterial chemotaxis - Photobacterium ganghwense.
KEGG pathway pgh02030
Class: Cellular Processes > Cell motility

Chemotaxis is the process by which cells sense chemical gradients in their environment and then move towards more favorable conditions. In chemotaxis, events at the receptors control autophosphorylation of the CheA histidine kinase, and the phosphohistidine is the substrate for the response regulator CheY, which catalyzes the transfer of the phosphoryl group to a conserved aspartate. The resulting CheY-P can interact with the switch mechanism in the motor. This interaction causes a change in behavior, such as in direction or speed of rotation of flagella.

[Related pathways]
* Flagellar assembly
